eciYali_batch (ecModels, model): Reactions with no subsystem (part 5 of 9)
Organism: Yarrowia lipolytica CLIB122
1820 reactions and 781 genes.

- 63.4769 prot_pool → prot_Q6C868 in the cytoplasm. draw_prot_Q6C868, encoded by YALI0D22264g.
- 14.8012 prot_pool → prot_Q6C877 in the cytoplasm. draw_prot_Q6C877, encoded by YALI0D22022g.
- 62.8174 prot_pool → prot_Q6C893 in the cytoplasm. draw_prot_Q6C893, encoded by YALI0D21604g.
- 56.6082 prot_pool → prot_Q6C897 in the cytoplasm. draw_prot_Q6C897, encoded by YALI0D21530g.
- 44.1074 prot_pool → prot_Q6C8C2 in the cytoplasm. draw_prot_Q6C8C2, encoded by YALI0D20878g.
- 53.0832 prot_pool → prot_Q6C8C6 in the cytoplasm. draw_prot_Q6C8C6, encoded by YALI0D20768g.
- 36.7886 prot_pool → prot_Q6C8E6 in the cytoplasm. draw_prot_Q6C8E6, encoded by YALI0D20262g.
- 19.0056 prot_pool → prot_Q6C8F2 in the cytoplasm. draw_prot_Q6C8F2, encoded by YALI0D20152g.
- 40.6684 prot_pool → prot_Q6C8I1 in the cytoplasm. draw_prot_Q6C8I1, encoded by YALI0D19426g.
- 54.9791 prot_pool → prot_Q6C8J1 in the cytoplasm. draw_prot_Q6C8J1, encoded by YALI0D19206g.
- 40.8475 prot_pool → prot_Q6C8J2 in the cytoplasm. draw_prot_Q6C8J2, encoded by YALI0D19184g.
- 59.9816 prot_pool → prot_Q6C8J4 in the cytoplasm. draw_prot_Q6C8J4, encoded by YALI0D19140g.
- 49.2249 prot_pool → prot_Q6C8K4 in the cytoplasm. draw_prot_Q6C8K4, encoded by YALI0D18920g.
- 50.6091 prot_pool → prot_Q6C8M5 in the cytoplasm. draw_prot_Q6C8M5, encoded by YALI0D18458g.
- 159.605 prot_pool → prot_Q6C8M8 in the cytoplasm. draw_prot_Q6C8M8, encoded by YALI0D18403g.
- ergosterol + UDP-D-glucose + 5.848e-07 prot_Q6C8M8 → ergosterol 3-beta-D-glucoside + H+ + UDP in the cytoplasm. UDP-glucose:ergosterol glucosyltransferase (No1), encoded by YALI0D18403g.
- 103.288 prot_pool → prot_Q6C8M9 in the cytoplasm. draw_prot_Q6C8M9, encoded by YALI0D18381g.
- 37.6797 prot_pool → prot_Q6C8N1 in the cytoplasm. draw_prot_Q6C8N1, encoded by YALI0D18337g.
- 42.2673 prot_pool → prot_Q6C8N4 in the cytoplasm. draw_prot_Q6C8N4, encoded by YALI0D18271g.
- 40.251 prot_pool → prot_Q6C8Q1 in the cytoplasm. draw_prot_Q6C8Q1, encoded by YALI0D17930g.
- 76.6026 prot_pool → prot_Q6C8Q3 in the cytoplasm. draw_prot_Q6C8Q3, encoded by YALI0D17864g.
- coenzyme A [endoplasmic reticulum membrane] + ATP [endoplasmic reticulum membrane] + linoleate [endoplasmic reticulum membrane] + 0.0095785 prot_Q6C8Q3 [cytoplasm] → AMP [endoplasmic reticulum membrane] + diphosphate [endoplasmic reticulum membrane] + linoleoyl-CoA [endoplasmic reticulum membrane]. fatty-acid--CoA ligase (octadecadienoate), ER membrane (No1), encoded by YALI0D17864g.
- AMP [endoplasmic reticulum membrane] + diphosphate [endoplasmic reticulum membrane] + linoleoyl-CoA [endoplasmic reticulum membrane] + 1.8372e-05 prot_Q6C8Q3 [cytoplasm] → coenzyme A [endoplasmic reticulum membrane] + ATP [endoplasmic reticulum membrane] + linoleate [endoplasmic reticulum membrane]. fatty-acid--CoA ligase (octadecadienoate), ER membrane (reversible) (No1), encoded by YALI0D17864g.
- coenzyme A [lipid particle] + ATP [lipid particle] + linoleate [lipid particle] + 0.0095785 prot_Q6C8Q3 [cytoplasm] → diphosphate [lipid particle] + AMP [lipid particle] + linoleoyl-CoA [lipid particle]. fatty-acid--CoA ligase (octadecadienoate), lipid particle (No1), encoded by YALI0D17864g.
- diphosphate [lipid particle] + AMP [lipid particle] + linoleoyl-CoA [lipid particle] + 1.8372e-05 prot_Q6C8Q3 [cytoplasm] → coenzyme A [lipid particle] + ATP [lipid particle] + linoleate [lipid particle]. fatty-acid--CoA ligase (octadecadienoate), lipid particle (reversible) (No1), encoded by YALI0D17864g.
- 54.7253 prot_pool → prot_Q6C8Q4 in the cytoplasm. draw_prot_Q6C8Q4, encoded by YALI0D17842g.
- 38.2126 prot_pool → prot_Q6C8R7 in the cytoplasm. draw_prot_Q6C8R7, encoded by YALI0D17556g.
- 75.8263 prot_pool → prot_Q6C8R8 in the cytoplasm. draw_prot_Q6C8R8, encoded by YALI0D17534g.
- 6.9409 prot_pool → prot_Q6C8S0 in the cytoplasm. draw_prot_Q6C8S0, encoded by YALI0D17490g.
- 61.7594 prot_pool → prot_Q6C8S4 in the cytoplasm. draw_prot_Q6C8S4, encoded by YALI0D17402g.
- 16.5747 prot_pool → prot_Q6C8T8 in the cytoplasm. draw_prot_Q6C8T8, encoded by YALI0D17072g.
- 37.3159 prot_pool → prot_Q6C8T9 in the cytoplasm. draw_prot_Q6C8T9, encoded by YALI0D17050g.
- 25.744 prot_pool → prot_Q6C8V1 in the cytoplasm. draw_prot_Q6C8V1, encoded by YALI0D16797g.
- 35.8745 prot_pool → prot_Q6C8V3 in the cytoplasm. draw_prot_Q6C8V3, encoded by YALI0D16753g.
- 55.3982 prot_pool → prot_Q6C8V7 in the cytoplasm. draw_prot_Q6C8V7, encoded by YALI0D16643g.
- 93.8544 prot_pool → prot_Q6C8W4 in the cytoplasm. draw_prot_Q6C8W4, encoded by YALI0D16379g.
- 73.3247 prot_pool → prot_Q6C8Z4 in the cytoplasm. draw_prot_Q6C8Z4, encoded by YALI0D15598g.
- 42.3633 prot_pool → prot_Q6C903 in the cytoplasm. draw_prot_Q6C903, encoded by YALI0D15400g.
- 83.5754 prot_pool → prot_Q6C909 in the cytoplasm. draw_prot_Q6C909, encoded by YALI0D15268g.
- 36.1702 prot_pool → prot_Q6C924 in the cytoplasm. draw_prot_Q6C924, encoded by YALI0D14894g.
- 12.0405 prot_pool → prot_Q6C926 in the cytoplasm. draw_prot_Q6C926, encoded by YALI0D14850g.
- 45.736 prot_pool → prot_Q6C928 in the cytoplasm. draw_prot_Q6C928, encoded by YALI0D14762g.
- 27.3567 prot_pool → prot_Q6C946 in the cytoplasm. draw_prot_Q6C946, encoded by YALI0D14322g.
- 39.0812 prot_pool → prot_Q6C968 in the cytoplasm. draw_prot_Q6C968, encoded by YALI0D13596g.
- 29.0035 prot_pool → prot_Q6C985 in the cytoplasm. draw_prot_Q6C985, encoded by YALI0D13112g.
- 22.7761 prot_pool → prot_Q6C9B1 in the cytoplasm. draw_prot_Q6C9B1, encoded by YALI0D12584g.
- 39.3761 prot_pool → prot_Q6C9C1 in the cytoplasm. draw_prot_Q6C9C1, encoded by YALI0D12386g.
- 11.4544 prot_pool → prot_Q6C9E6 in the cytoplasm. draw_prot_Q6C9E6, encoded by YALI0D11814g.
- 54.7743 prot_pool → prot_Q6C9F1 in the cytoplasm. draw_prot_Q6C9F1, encoded by YALI0D11704g.
- 37.8535 prot_pool → prot_Q6C9F5 in the cytoplasm. draw_prot_Q6C9F5, encoded by YALI0D11616g.
- 69.7382 prot_pool → prot_Q6C9G6 in the cytoplasm. draw_prot_Q6C9G6, encoded by YALI0D11374g.
- 157.043 prot_pool → prot_Q6C9H5 in the cytoplasm. draw_prot_Q6C9H5, encoded by YALI0D11176g.
- 52.4156 prot_pool → prot_Q6C9H7 in the cytoplasm. draw_prot_Q6C9H7, encoded by YALI0D11110g.
- 39.3787 prot_pool → prot_Q6C9K0 in the cytoplasm. draw_prot_Q6C9K0, encoded by YALI0D10593g.
- 62.7294 prot_pool → prot_Q6C9L5 in the cytoplasm. draw_prot_Q6C9L5, encoded by YALI0D10131g.
- 52.3865 prot_pool → prot_Q6C9M8 in the cytoplasm. draw_prot_Q6C9M8, encoded by YALI0D09867g.
- 84.8623 prot_pool → prot_Q6C9P6 in the cytoplasm. draw_prot_Q6C9P6, encoded by YALI0D09361g.
- 11.9584 prot_pool → prot_Q6C9Q0 in the cytoplasm. draw_prot_Q6C9Q0, encoded by YALI0D09273g.
- 27.6158 prot_pool → prot_Q6C9Q2 in the cytoplasm. draw_prot_Q6C9Q2, encoded by YALI0D09229g.
- 36.7507 prot_pool → prot_Q6C9S3 in the cytoplasm. draw_prot_Q6C9S3, encoded by YALI0D08778g.
- 52.0574 prot_pool → prot_Q6C9S7 in the cytoplasm. draw_prot_Q6C9S7, encoded by YALI0D08690g.
- 26.2395 prot_pool → prot_Q6C9T5 in the cytoplasm. draw_prot_Q6C9T5, encoded by YALI0D08514g.
- 62.8605 prot_pool → prot_Q6C9U9 in the cytoplasm. draw_prot_Q6C9U9, encoded by YALI0D08206g.
- 53.204 prot_pool → prot_Q6C9V7 in the cytoplasm. draw_prot_Q6C9V7, encoded by YALI0D07942g.
- 35.8672 prot_pool → prot_Q6C9X2 in the cytoplasm. draw_prot_Q6C9X2, encoded by YALI0D07634g.
- 48.9109 prot_pool → prot_Q6C9Y4 in the cytoplasm. draw_prot_Q6C9Y4, encoded by YALI0D07370g.
- 37.7604 prot_pool → prot_Q6C9Z8 in the cytoplasm. draw_prot_Q6C9Z8, encoded by YALI0D07062g.
- 28.8532 prot_pool → prot_Q6CA02 in the cytoplasm. draw_prot_Q6CA02, encoded by YALI0D06974g.
- 66.2167 prot_pool → prot_Q6CA04 in the cytoplasm. draw_prot_Q6CA04, encoded by YALI0D06930g.
- 27.7085 prot_pool → prot_Q6CA24 in the cytoplasm. draw_prot_Q6CA24, encoded by YALI0D06501g.
- 118.308 prot_pool → prot_Q6CA28 in the cytoplasm. draw_prot_Q6CA28, encoded by YALI0D06413g.
- 54.779 prot_pool → prot_Q6CA32 in the cytoplasm. draw_prot_Q6CA32, encoded by YALI0D06325g.
- 40.0028 prot_pool → prot_Q6CA33 in the cytoplasm. draw_prot_Q6CA33, encoded by YALI0D06303g.
- 24.1855 prot_pool → prot_Q6CA34 in the cytoplasm. draw_prot_Q6CA34, encoded by YALI0D06281g.
- 26.2978 prot_pool → prot_Q6CA49 in the cytoplasm. draw_prot_Q6CA49, encoded by YALI0D05929g.
- 20.0291 prot_pool → prot_Q6CA53 in the cytoplasm. draw_prot_Q6CA53, encoded by YALI0D05797g.
- 47.0242 prot_pool → prot_Q6CA97 in the cytoplasm. draw_prot_Q6CA97, encoded by YALI0D04741g.
- 32.0857 prot_pool → prot_Q6CAB0 in the cytoplasm. draw_prot_Q6CAB0, encoded by YALI0D04378g.
- 58.3353 prot_pool → prot_Q6CAB8 in the cytoplasm. draw_prot_Q6CAB8, encoded by YALI0D04202g.
- 34.3408 prot_pool → prot_Q6CAC3 in the cytoplasm. draw_prot_Q6CAC3, encoded by YALI0D04092g.
- 60.8739 prot_pool → prot_Q6CAE1 in the cytoplasm. draw_prot_Q6CAE1, encoded by YALI0D03619g.
- 132.331 prot_pool → prot_Q6CAE7 in the cytoplasm. draw_prot_Q6CAE7, encoded by YALI0D03480g.
- 94.805 prot_pool → prot_Q6CAF2 in the cytoplasm. draw_prot_Q6CAF2, encoded by YALI0D03333g.
- 118.898 prot_pool → prot_Q6CAF6 in the cytoplasm. draw_prot_Q6CAF6, encoded by YALI0D03179g.
- 44.1594 prot_pool → prot_Q6CAF8 in the cytoplasm. draw_prot_Q6CAF8, encoded by YALI0D03135g.
- 22.73 prot_pool → prot_Q6CAG1 in the cytoplasm. draw_prot_Q6CAG1, encoded by YALI0D03069g.
- 58.109 prot_pool → prot_Q6CAI4 in the cytoplasm. draw_prot_Q6CAI4, encoded by YALI0D02497g.
- 53.5766 prot_pool → prot_Q6CAJ1 in the cytoplasm. draw_prot_Q6CAJ1, encoded by YALI0D02321g.
- 37.2773 prot_pool → prot_Q6CAJ7 in the cytoplasm. draw_prot_Q6CAJ7, encoded by YALI0D02167g.
- 30.6999 prot_pool → prot_Q6CAL6 in the cytoplasm. draw_prot_Q6CAL6, encoded by YALI0D01694g.
- 23.8435 prot_pool → prot_Q6CAN2 in the cytoplasm. draw_prot_Q6CAN2, encoded by YALI0D01309g.
- 42.5831 prot_pool → prot_Q6CAN4 in the cytoplasm. draw_prot_Q6CAN4, encoded by YALI0D01265g.
- 38.3422 prot_pool → prot_Q6CAP2 in the cytoplasm. draw_prot_Q6CAP2, encoded by YALI0D01089g.
- 47.1873 prot_pool → prot_Q6CAR4 in the cytoplasm. draw_prot_Q6CAR4, encoded by YALI0D00605g.
- 28.9034 prot_pool → prot_Q6CAR5 in the cytoplasm. draw_prot_Q6CAR5, encoded by YALI0D00583g.
- 137.26 prot_pool → prot_Q6CAU0 in the cytoplasm. draw_prot_Q6CAU0, encoded by YALI0C24354g.
- 130.396 prot_pool → prot_Q6CAV2 in the cytoplasm. draw_prot_Q6CAV2, encoded by YALI0C24101g.
- 53.9112 prot_pool → prot_Q6CAW6 in the cytoplasm. draw_prot_Q6CAW6, encoded by YALI0C23793g.
- 61.2028 prot_pool → prot_Q6CAY2 in the cytoplasm. draw_prot_Q6CAY2, encoded by YALI0C23408g.
- 34.634 prot_pool → prot_Q6CAZ2 in the cytoplasm. draw_prot_Q6CAZ2, encoded by YALI0C23210g.
- 82.7228 prot_pool → prot_Q6CB00 in the cytoplasm. draw_prot_Q6CB00, encoded by YALI0C23034g.
- 39.5867 prot_pool → prot_Q6CB38 in the cytoplasm. draw_prot_Q6CB38, encoded by YALI0C22165g.
- 41.9248 prot_pool → prot_Q6CB42 in the cytoplasm. draw_prot_Q6CB42, encoded by YALI0C22088g.
- 60.4681 prot_pool → prot_Q6CB89 in the cytoplasm. draw_prot_Q6CB89, encoded by YALI0C21065g.
- 61.7524 prot_pool → prot_Q6CBA5 in the cytoplasm. draw_prot_Q6CBA5, encoded by YALI0C20669g.
- 26.5902 prot_pool → prot_Q6CBB0 in the cytoplasm. draw_prot_Q6CBB0, encoded by YALI0C20427g.
- S-methyl-5-thio-D-ribulose 1-phosphate + 1.6835e-05 prot_Q6CBB0 → 5-(methylsulfanyl)-2,3-dioxopentyl phosphate + H2O in the cytoplasm. 5-methylthio-5-deoxy-D-ribulose 1-phosphate dehydratase (No1), encoded by YALI0C20427g.
- 35.9332 prot_pool → prot_Q6CBB1 in the cytoplasm. draw_prot_Q6CBB1, encoded by YALI0C20405g.
- 37.3338 prot_pool → prot_Q6CBB9 in the cytoplasm. draw_prot_Q6CBB9, encoded by YALI0C20251g.
- 28.8491 prot_pool → prot_Q6CBC8 in the cytoplasm. draw_prot_Q6CBC8, encoded by YALI0C19965g.
- 37.6715 prot_pool → prot_Q6CBD2 in the cytoplasm. draw_prot_Q6CBD2, encoded by YALI0C19866g.
- 70.0709 prot_pool → prot_Q6CBD9 in the cytoplasm. draw_prot_Q6CBD9, encoded by YALI0C19712g.
- 41.2058 prot_pool → prot_Q6CBE4 in the cytoplasm. draw_prot_Q6CBE4, encoded by YALI0C19624g.
- 34.2836 prot_pool → prot_Q6CBG4 in the cytoplasm. draw_prot_Q6CBG4, encoded by YALI0C19085g.
- 30.3454 prot_pool → prot_Q6CBH1 in the cytoplasm. draw_prot_Q6CBH1, encoded by YALI0C18799g.
- 49.3821 prot_pool → prot_Q6CBH3 in the cytoplasm. draw_prot_Q6CBH3, encoded by YALI0C18755g.
- 51.0341 prot_pool → prot_Q6CBI1 in the cytoplasm. draw_prot_Q6CBI1, encoded by YALI0C18535g.
- 40.8114 prot_pool → prot_Q6CBI6 in the cytoplasm. draw_prot_Q6CBI6, encoded by YALI0C18425g.
- 33.1592 prot_pool → prot_Q6CBJ6 in the cytoplasm. draw_prot_Q6CBJ6, encoded by YALI0C18205g.
- 59.9087 prot_pool → prot_Q6CBK6 in the cytoplasm. draw_prot_Q6CBK6, encoded by YALI0C17941g.
- H2O [Golgi] + UDP [Golgi] + 7.2527e-08 prot_Q6CBK6 [cytoplasm] → H+ [Golgi] + phosphate [Golgi] + UMP [Golgi]. nucleoside diphosphatase (No1), encoded by YALI0C17941g.
- GDP [Golgi] + H2O [Golgi] + 7.2527e-08 prot_Q6CBK6 [cytoplasm] → GMP [Golgi] + H+ [Golgi] + phosphate [Golgi]. nucleoside-diphosphatase (GDP), Golgi (No1), encoded by YALI0C17941g.
- GDP-alpha-D-mannose [cytoplasm] + GMP [Golgi] → GDP-alpha-D-mannose [Golgi] + GMP [cytoplasm]. GDP-mannose antiport, encoded by YALI0F21791g. Reaction included due to bidirectional BLAST with S. cerevisiae gene, added by getModelFromHomology
- GDP-alpha-D-mannose [Golgi] → GDP-alpha-D-mannose [cytoplasm]. GDP-alpha-D-mannose transport (reversible), no gene assigned. Modeling reaction required for intercellular transport, gene unknown
- GDP-alpha-D-mannose [cytoplasm] → GDP-alpha-D-mannose [Golgi]. GDP-alpha-D-mannose transport, no gene assigned. Modeling reaction required for intercellular transport, gene unknown
- 54.7391 prot_pool → prot_Q6CBL1 in the cytoplasm. draw_prot_Q6CBL1, encoded by YALI0C17831g.
- 62.0387 prot_pool → prot_Q6CBN4 in the cytoplasm. draw_prot_Q6CBN4, encoded by YALI0C16995g.
- 54.5539 prot_pool → prot_Q6CBP5 in the cytoplasm. draw_prot_Q6CBP5, encoded by YALI0C16753g.
- 20.7933 prot_pool → prot_Q6CBQ9 in the cytoplasm. draw_prot_Q6CBQ9, encoded by YALI0C16434g.
- 54.3507 prot_pool → prot_Q6CBT9 in the cytoplasm. draw_prot_Q6CBT9, encoded by YALI0C15554g.
- 43.4977 prot_pool → prot_Q6CBV3 in the cytoplasm. draw_prot_Q6CBV3, encoded by YALI0C15224g.
- 35.3728 prot_pool → prot_Q6CBY1 in the cytoplasm. draw_prot_Q6CBY1, encoded by YALI0C14520g.
- 40.4887 prot_pool → prot_Q6CBY8 in the cytoplasm. draw_prot_Q6CBY8, encoded by YALI0C14344g.
- 42.7749 prot_pool → prot_Q6CBZ7 in the cytoplasm. draw_prot_Q6CBZ7, encoded by YALI0C14036g.
- 34.9802 prot_pool → prot_Q6CC16 in the cytoplasm. draw_prot_Q6CC16, encoded by YALI0C13508g.
- 22.7645 prot_pool → prot_Q6CC22 in the cytoplasm. draw_prot_Q6CC22, encoded by YALI0C13354g.
- 62.5761 prot_pool → prot_Q6CC28 in the cytoplasm. draw_prot_Q6CC28, encoded by YALI0C13090g.
- 21.2661 prot_pool → prot_Q6CC38 in the cytoplasm. draw_prot_Q6CC38, encoded by YALI0C12771g.
- 60.0502 prot_pool → prot_Q6CC39 in the cytoplasm. draw_prot_Q6CC39, encoded by YALI0C12749g.
- 9.1046 prot_pool → prot_Q6CC60 in the cytoplasm. draw_prot_Q6CC60, encoded by YALI0C12210g.
- 27.2032 prot_pool → prot_Q6CC71 in the cytoplasm. draw_prot_Q6CC71, encoded by YALI0C11880g.
- 251.113 prot_pool → prot_Q6CC91 in the cytoplasm. draw_prot_Q6CC91, encoded by YALI0C11407g.
- 71.9857 prot_pool → prot_Q6CC93 in the cytoplasm. draw_prot_Q6CC93, encoded by YALI0C11363g.
- 33.7091 prot_pool → prot_Q6CCB3 in the cytoplasm. draw_prot_Q6CCB3, encoded by YALI0C10901g.
- 108.608 prot_pool → prot_Q6CCB9 in the cytoplasm. draw_prot_Q6CCB9, encoded by YALI0C10780g.
- 31.8514 prot_pool → prot_Q6CCG2 in the cytoplasm. draw_prot_Q6CCG2, encoded by YALI0C09636g.
- 34.3675 prot_pool → prot_Q6CCI5 in the cytoplasm. draw_prot_Q6CCI5, encoded by YALI0C09119g.
- 32.8318 prot_pool → prot_Q6CCJ7 in the cytoplasm. draw_prot_Q6CCJ7, encoded by YALI0C08811g.
- 40.4828 prot_pool → prot_Q6CCN0 in the cytoplasm. draw_prot_Q6CCN0, encoded by YALI0C08074g.
- 29.3351 prot_pool → prot_Q6CCQ8 in the cytoplasm. draw_prot_Q6CCQ8, encoded by YALI0C07414g.
- 60.1775 prot_pool → prot_Q6CCR8 in the cytoplasm. draw_prot_Q6CCR8, encoded by YALI0C07128g.
- 38.228 prot_pool → prot_Q6CCS2 in the cytoplasm. draw_prot_Q6CCS2, encoded by YALI0C06996g.
- 38.4365 prot_pool → prot_Q6CCS4 in the cytoplasm. draw_prot_Q6CCS4, encoded by YALI0C06952g.
- 52.9242 prot_pool → prot_Q6CCT2 in the cytoplasm. draw_prot_Q6CCT2, encoded by YALI0C06776g.
- 39.7665 prot_pool → prot_Q6CCU3 in the cytoplasm. draw_prot_Q6CCU3, encoded by YALI0C06490g.
- 59.8018 prot_pool → prot_Q6CCU5 in the cytoplasm. draw_prot_Q6CCU5, encoded by YALI0C06446g.
- 35.8184 prot_pool → prot_Q6CCU7 in the cytoplasm. draw_prot_Q6CCU7, encoded by YALI0C06369g.
- 40.5115 prot_pool → prot_Q6CCV0 in the cytoplasm. draw_prot_Q6CCV0, encoded by YALI0C06303g.
- 54.8521 prot_pool → prot_Q6CCV1 in the cytoplasm. draw_prot_Q6CCV1, encoded by YALI0C06281g.
- 61.2366 prot_pool → prot_Q6CCW0 in the cytoplasm. draw_prot_Q6CCW0, encoded by YALI0C06083g.
- 54.8859 prot_pool → prot_Q6CCW6 in the cytoplasm. draw_prot_Q6CCW6, encoded by YALI0C05951g.
- 11.427 prot_pool → prot_Q6CCY8 in the cytoplasm. draw_prot_Q6CCY8, encoded by YALI0C05467g.
- 59.2196 prot_pool → prot_Q6CCZ6 in the cytoplasm. draw_prot_Q6CCZ6, encoded by YALI0C05258g.
- 46.6971 prot_pool → prot_Q6CD21 in the cytoplasm. draw_prot_Q6CD21, encoded by YALI0C04433g.
- 107.404 prot_pool → prot_Q6CD33 in the cytoplasm. draw_prot_Q6CD33, encoded by YALI0C04180g.
- 90.0652 prot_pool → prot_Q6CD53 in the cytoplasm. draw_prot_Q6CD53, encoded by YALI0C03674g.
- 59.8946 prot_pool → prot_Q6CD74 in the cytoplasm. draw_prot_Q6CD74, encoded by YALI0C03179g.
- 53.2972 prot_pool → prot_Q6CD79 in the cytoplasm. draw_prot_Q6CD79, encoded by YALI0C03025g.
- 30.8341 prot_pool → prot_Q6CD80 in the cytoplasm. draw_prot_Q6CD80, encoded by YALI0C03003g.
- 42.0382 prot_pool → prot_Q6CDC5 in the cytoplasm. draw_prot_Q6CDC5, encoded by YALI0C01716g.
- 220.365 prot_pool → prot_Q6CDD3 in the cytoplasm. draw_prot_Q6CDD3, encoded by YALI0C01411g.
- 24.6057 prot_pool → prot_Q6CDE7 in the cytoplasm. draw_prot_Q6CDE7, encoded by YALI0C01111g.
- 73.8798 prot_pool → prot_Q6CDI5 in the cytoplasm. draw_prot_Q6CDI5, encoded by YALI0C00253g.
- 80.3661 prot_pool → prot_Q6CDI7 in the cytoplasm. draw_prot_Q6CDI7, encoded by YALI0C00209g.
- 49.5682 prot_pool → prot_Q6CDK2 in the cytoplasm. draw_prot_Q6CDK2, encoded by YALI0B23298g.
- 60.8723 prot_pool → prot_Q6CDK7 in the cytoplasm. draw_prot_Q6CDK7, encoded by YALI0B23188g.
- 20.4831 prot_pool → prot_Q6CDL9 in the cytoplasm. draw_prot_Q6CDL9, encoded by YALI0B22924g.
- 48.4106 prot_pool → prot_Q6CDM0 in the cytoplasm. draw_prot_Q6CDM0, encoded by YALI0B22902g.
- 34.0996 prot_pool → prot_Q6CDN6 in the cytoplasm. draw_prot_Q6CDN6, encoded by YALI0B22550g.
- 39.9032 prot_pool → prot_Q6CDN8 in the cytoplasm. draw_prot_Q6CDN8, encoded by YALI0B22506g.
- 99.0314 prot_pool → prot_Q6CDQ7 in the cytoplasm. draw_prot_Q6CDQ7, encoded by YALI0B22066g.
- 44.1893 prot_pool → prot_Q6CDR5 in the cytoplasm. draw_prot_Q6CDR5, encoded by YALI0B21846g.
- 34.2918 prot_pool → prot_Q6CDR7 in the cytoplasm. draw_prot_Q6CDR7, encoded by YALI0B21780g.
- 76.8631 prot_pool → prot_Q6CDT1 in the cytoplasm. draw_prot_Q6CDT1, encoded by YALI0B21428g.
- 32.8912 prot_pool → prot_Q6CDX6 in the cytoplasm. draw_prot_Q6CDX6, encoded by YALI0B20438g.
- 37.4235 prot_pool → prot_Q6CDY7 in the cytoplasm. draw_prot_Q6CDY7, encoded by YALI0B20196g.
- 39.4646 prot_pool → prot_Q6CDZ3 in the cytoplasm. draw_prot_Q6CDZ3, encoded by YALI0B20020g.
- 234.326 prot_pool → prot_Q6CDZ4 in the cytoplasm. draw_prot_Q6CDZ4, encoded by YALI0B19998g.
- 40.8752 prot_pool → prot_Q6CDZ5 in the cytoplasm. draw_prot_Q6CDZ5, encoded by YALI0B19976g.
- 33.7628 prot_pool → prot_Q6CE35 in the cytoplasm. draw_prot_Q6CE35, encoded by YALI0B18898g.
- 226.892 prot_pool → prot_Q6CE40 in the cytoplasm. draw_prot_Q6CE40, encoded by YALI0B18759g.
- 45.5974 prot_pool → prot_Q6CE59 in the cytoplasm. draw_prot_Q6CE59, encoded by YALI0B18348g.
- 40.7336 prot_pool → prot_Q6CE86 in the cytoplasm. draw_prot_Q6CE86, encoded by YALI0B17688g.
- 93.8112 prot_pool → prot_Q6CE87 in the cytoplasm. draw_prot_Q6CE87, encoded by YALI0B17666g.
- 38.7238 prot_pool → prot_Q6CE88 in the cytoplasm. draw_prot_Q6CE88, encoded by YALI0B17644g.
- 54.2635 prot_pool → prot_Q6CE97 in the cytoplasm. draw_prot_Q6CE97, encoded by YALI0B17402g.
- 32.0078 prot_pool → prot_Q6CEA0 in the cytoplasm. draw_prot_Q6CEA0, encoded by YALI0B17336g.
- 24.4099 prot_pool → prot_Q6CEA6 in the cytoplasm. draw_prot_Q6CEA6, encoded by YALI0B17204g.
- 110.632 prot_pool → prot_Q6CEE3 in the cytoplasm. draw_prot_Q6CEE3, encoded by YALI0B16324g.
- 38.9679 prot_pool → prot_Q6CEE8 in the cytoplasm. draw_prot_Q6CEE8, encoded by YALI0B16214g.
- 30.0329 prot_pool → prot_Q6CEE9 in the cytoplasm. draw_prot_Q6CEE9, encoded by YALI0B16192g.
- 38.4952 prot_pool → prot_Q6CEF2 in the cytoplasm. draw_prot_Q6CEF2, encoded by YALI0B16126g.
- 58.3495 prot_pool → prot_Q6CEF3 in the cytoplasm. draw_prot_Q6CEF3, encoded by YALI0B16104g.
- 48.3181 prot_pool → prot_Q6CEF6 in the cytoplasm. draw_prot_Q6CEF6, encoded by YALI0B16038g.
- 42.0509 prot_pool → prot_Q6CEG2 in the cytoplasm. draw_prot_Q6CEG2, encoded by YALI0B15884g.
- 65.1975 prot_pool → prot_Q6CEH1 in the cytoplasm. draw_prot_Q6CEH1, encoded by YALI0B15664g.
- 53.5865 prot_pool → prot_Q6CEH4 in the cytoplasm. draw_prot_Q6CEH4, encoded by YALI0B15598g.
- 60.2979 prot_pool → prot_Q6CEI8 in the cytoplasm. draw_prot_Q6CEI8, encoded by YALI0B15304g.
- 21.4422 prot_pool → prot_Q6CEJ7 in the cytoplasm. draw_prot_Q6CEJ7, encoded by YALI0B15125g.
- 33.1349 prot_pool → prot_Q6CEK6 in the cytoplasm. draw_prot_Q6CEK6, encoded by YALI0B14927g.
- 51.0012 prot_pool → prot_Q6CEL0 in the cytoplasm. draw_prot_Q6CEL0, encoded by YALI0B14839g.
- heme o [mitochondrion] + NADH [mitochondrion] + oxygen [mitochondrion] + 1.0851e-05 prot_Q6CEL0 [cytoplasm] + 1.0851e-05 prot_Q6CFZ5 [cytoplasm] → H2O [mitochondrion] + heme a [mitochondrion] + NAD [mitochondrion]. heme O monooxygenase (No1), encoded by YALI0B14839g and YALI0B02222g.
- heme a [mitochondrion] → heme a [cytoplasm]. heme a transport, no gene assigned. Modeling reaction required for intercellular transport, gene unknown
- heme a [cytoplasm] → heme a [mitochondrion]. heme a transport (reversible), no gene assigned. Modeling reaction required for intercellular transport, gene unknown
- 29.364 prot_pool → prot_Q6CEL5 in the cytoplasm. draw_prot_Q6CEL5, encoded by YALI0B14729g.
- 79.2761 prot_pool → prot_Q6CEM0 in the cytoplasm. draw_prot_Q6CEM0, encoded by YALI0B14619g.
- 31.7233 prot_pool → prot_Q6CEM4 in the cytoplasm. draw_prot_Q6CEM4, encoded by YALI0B14531g.
- H2O [Golgi membrane] + 1,2-diacylglycerol 3-diphosphate [Golgi membrane] + 7.8468e-07 prot_Q6CEM4 [cytoplasm] → H+ [Golgi membrane] + phosphate [Golgi membrane] + phosphatidate [Golgi membrane]. DGPP phosphatase (No1), encoded by YALI0B14531g.
- ATP + phosphatidate → ADP + 1,2-diacylglycerol 3-diphosphate in the Golgi membrane. PA kinase, Golgi membrane, no gene assigned. Collapsed lipid metabolism
- ADP + 1,2-diacylglycerol 3-diphosphate → ATP + phosphatidate in the Golgi membrane. PA kinase, Golgi membrane (reversible), no gene assigned. Collapsed lipid metabolism
- H2O [Golgi membrane] + 1-acyl-sn-glycerol 3-phosphate [Golgi membrane] + 7.8468e-07 prot_Q6CEM4 [cytoplasm] → phosphate [Golgi membrane] + 1-monoglyceride [Golgi membrane]. lysoPA phosphatase, Golgi membrane (No1), encoded by YALI0B14531g.
- 42.1804 prot_pool → prot_Q6CEM5 in the cytoplasm. draw_prot_Q6CEM5, encoded by YALI0B14509g.
- 69.5621 prot_pool → prot_Q6CEM7 in the cytoplasm. draw_prot_Q6CEM7, encoded by YALI0B14465g.
- 31.1749 prot_pool → prot_Q6CEN0 in the cytoplasm. draw_prot_Q6CEN0, encoded by YALI0B14399g.
- 94.6236 prot_pool → prot_Q6CEN5 in the cytoplasm. draw_prot_Q6CEN5, encoded by YALI0B14289g.
- 67.5927 prot_pool → prot_Q6CEQ0 in the cytoplasm. draw_prot_Q6CEQ0, encoded by YALI0B13970g.
- 53.9367 prot_pool → prot_Q6CER7 in the cytoplasm. draw_prot_Q6CER7, encoded by YALI0B13552g.
- 109.769 prot_pool → prot_Q6CES1 in the cytoplasm. draw_prot_Q6CES1, encoded by YALI0B13464g.
- pmet_y000073 + 0.00034722 prot_Q6CES1 → 2 H+ + myo-inositol hexakisphosphate + phosphate in the cytoplasm. 4PP-IP5 depyrophosphorylation to IP6 (No2), encoded by YALI0B13464g.
- myo-inositol hexakisphosphate [cytoplasm] → myo-inositol hexakisphosphate [nucleus]. inositol hexakisphosphate transport, no gene assigned. Modeling reaction required for intercellular transport, gene unknown
- myo-inositol hexakisphosphate [nucleus] → myo-inositol hexakisphosphate [cytoplasm]. inositol hexakisphosphate transport (reversible), no gene assigned. Modeling reaction required for intercellular transport, gene unknown
- 2 H+ + myo-inositol hexakisphosphate + phosphate → pmet_y000073_REV in the cytoplasm. 4PP-IP5 depyrophosphorylation to IP6 (reversible) (arm), encoded by YALI0A04675g or YALI0B13464g.
- 0.00034722 prot_Q6CHV1 + pmet_y000073_REV → 4-diphospho-1D-myo-inositol pentakisphosphate + H2O in the cytoplasm. 4PP-IP5 depyrophosphorylation to IP6 (reversible) (No1), encoded by YALI0A04675g.
- 4-diphospho-1D-myo-inositol pentakisphosphate + H2O → pmet_y000073 in the cytoplasm. 4PP-IP5 depyrophosphorylation to IP6 (arm), encoded by YALI0A04675g or YALI0B13464g.
- pmet_y000073 + 0.00034722 prot_Q6CHV1 → 2 H+ + myo-inositol hexakisphosphate + phosphate in the cytoplasm. 4PP-IP5 depyrophosphorylation to IP6 (No1), encoded by YALI0A04675g.
- 2 H+ + myo-inositol hexakisphosphate + phosphate → pmet_y000092_REV in the cytoplasm. 6PP-IP5 depyrophosphorylation to IP6 (reversible) (arm), encoded by YALI0A04675g or YALI0B13464g.
- 0.00034722 prot_Q6CHV1 + pmet_y000092_REV → 6-diphospho-1D-myo-inositol pentakisphosphate + H2O in the cytoplasm. 6PP-IP5 depyrophosphorylation to IP6 (reversible) (No1), encoded by YALI0A04675g.
- 6-diphospho-1D-myo-inositol pentakisphosphate + H2O → pmet_y000092 in the cytoplasm. 6PP-IP5 depyrophosphorylation to IP6 (arm), encoded by YALI0A04675g or YALI0B13464g.
- 0.00034722 prot_Q6CHV1 + pmet_y000092 → 2 H+ + myo-inositol hexakisphosphate + phosphate in the cytoplasm. 6PP-IP5 depyrophosphorylation to IP6 (No1), encoded by YALI0A04675g.
- 0.00034722 prot_Q6CES1 + pmet_y000092 → 2 H+ + myo-inositol hexakisphosphate + phosphate in the cytoplasm. 6PP-IP5 depyrophosphorylation to IP6 (No2), encoded by YALI0B13464g.
- 0.00034722 prot_Q6CES1 + pmet_y000092_REV → 6-diphospho-1D-myo-inositol pentakisphosphate + H2O in the cytoplasm. 6PP-IP5 depyrophosphorylation to IP6 (reversible) (No2), encoded by YALI0B13464g.
- 0.00034722 prot_Q6CES1 + pmet_y000073_REV → 4-diphospho-1D-myo-inositol pentakisphosphate + H2O in the cytoplasm. 4PP-IP5 depyrophosphorylation to IP6 (reversible) (No2), encoded by YALI0B13464g.
- 34.3339 prot_pool → prot_Q6CES3 in the cytoplasm. draw_prot_Q6CES3, encoded by YALI0B13420g.
- 36.2073 prot_pool → prot_Q6CEX7 in the cytoplasm. draw_prot_Q6CEX7, encoded by YALI0B12078g.
- 39.275 prot_pool → prot_Q6CF09 in the cytoplasm. draw_prot_Q6CF09, encoded by YALI0B11286g.
- 158.151 prot_pool → prot_Q6CF18 in the cytoplasm. draw_prot_Q6CF18, encoded by YALI0B11044g.
- 37.2225 prot_pool → prot_Q6CF43 in the cytoplasm. draw_prot_Q6CF43, encoded by YALI0B10406g.
- 68.3705 prot_pool → prot_Q6CF46 in the cytoplasm. draw_prot_Q6CF46, encoded by YALI0B10340g.
- 43.7654 prot_pool → prot_Q6CF67 in the cytoplasm. draw_prot_Q6CF67, encoded by YALI0B09845g.
- 62.9521 prot_pool → prot_Q6CF74 in the cytoplasm. draw_prot_Q6CF74, encoded by YALI0B09647g.
- 54.599 prot_pool → prot_Q6CF75 in the cytoplasm. draw_prot_Q6CF75, encoded by YALI0B09625g.
- 22.1339 prot_pool → prot_Q6CF99 in the cytoplasm. draw_prot_Q6CF99, encoded by YALI0B08965g.
- 49.6048 prot_pool → prot_Q6CFA0 in the cytoplasm. draw_prot_Q6CFA0, encoded by YALI0B08943g.
- 64.0333 prot_pool → prot_Q6CFD2 in the cytoplasm. draw_prot_Q6CFD2, encoded by YALI0B08184g.
- 28.9853 prot_pool → prot_Q6CFD3 in the cytoplasm. draw_prot_Q6CFD3, encoded by YALI0B08140g.
- 37.764 prot_pool → prot_Q6CFD7 in the cytoplasm. draw_prot_Q6CFD7, encoded by YALI0B08052g.
- 63.9886 prot_pool → prot_Q6CFF6 in the cytoplasm. draw_prot_Q6CFF6, encoded by YALI0B07447g.
- 37.5446 prot_pool → prot_Q6CFG7 in the cytoplasm. draw_prot_Q6CFG7, encoded by YALI0B07117g.
- 25.9535 prot_pool → prot_Q6CFH4 in the cytoplasm. draw_prot_Q6CFH4, encoded by YALI0B06941g.
- 19.8203 prot_pool → prot_Q6CFH9 in the cytoplasm. draw_prot_Q6CFH9, encoded by YALI0B06831g.
- 37.8087 prot_pool → prot_Q6CFK9 in the cytoplasm. draw_prot_Q6CFK9, encoded by YALI0B06006g.
- 52.2098 prot_pool → prot_Q6CFL2 in the cytoplasm. draw_prot_Q6CFL2, encoded by YALI0B05918g.
- 63.4929 prot_pool → prot_Q6CFN6 in the cytoplasm. draw_prot_Q6CFN6, encoded by YALI0B05368g.
- 59.2256 prot_pool → prot_Q6CFP4 in the cytoplasm. draw_prot_Q6CFP4, encoded by YALI0B05126g.
- 58.1601 prot_pool → prot_Q6CFS3 in the cytoplasm. draw_prot_Q6CFS3, encoded by YALI0B04312g.
- 104.634 prot_pool → prot_Q6CFS9 in the cytoplasm. draw_prot_Q6CFS9, encoded by YALI0B04180g.
- 54.5346 prot_pool → prot_Q6CFT7 in the cytoplasm. draw_prot_Q6CFT7, encoded by YALI0B03982g.
- 46.1648 prot_pool → prot_Q6CFU6 in the cytoplasm. draw_prot_Q6CFU6, encoded by YALI0B03630g.
- 19.55 prot_pool → prot_Q6CFX1 in the cytoplasm. draw_prot_Q6CFX1, encoded by YALI0B02852g.
- 27.5591 prot_pool → prot_Q6CFX7 in the cytoplasm. draw_prot_Q6CFX7, encoded by YALI0B02728g.
- 108.138 prot_pool → prot_Q6CFY9 in the cytoplasm. draw_prot_Q6CFY9, encoded by YALI0B02376g.
- 17.7769 prot_pool → prot_Q6CFZ5 in the cytoplasm. draw_prot_Q6CFZ5, encoded by YALI0B02222g.
- 47.5879 prot_pool → prot_Q6CFZ7 in the cytoplasm. draw_prot_Q6CFZ7, encoded by YALI0B02178g.
- 21.8199 prot_pool → prot_Q6CG11 in the cytoplasm. draw_prot_Q6CG11, encoded by YALI0B01826g.
- 50.5981 prot_pool → prot_Q6CG17 in the cytoplasm. draw_prot_Q6CG17, encoded by YALI0B01672g.
- 8.0308 prot_pool → prot_Q6CG23 in the cytoplasm. draw_prot_Q6CG23, encoded by YALI0B01540g.
- 83.2648 prot_pool → prot_Q6CG29 in the cytoplasm. draw_prot_Q6CG29, encoded by YALI0B01364g.
- 40.0403 prot_pool → prot_Q6CG51 in the cytoplasm. draw_prot_Q6CG51, encoded by YALI0B00836g.
- 37.4365 prot_pool → prot_Q6CG56 in the cytoplasm. draw_prot_Q6CG56, encoded by YALI0B00726g.
- H2O [cytoplasm] + spermidine [cytoplasm] + ubiquinone-6 [mitochondrion] + 0.018519 prot_Q6CG56 [cytoplasm] → 4-aminobutanal [cytoplasm] + trimethylenediamine [cytoplasm] + ubiquinol-6 [mitochondrion]. deoxyhypusine synthase, cytosolic/mitochondrial (No1), encoded by YALI0B00726g.
- 4-aminobutanal [cytoplasm] → 4-aminobutanal [mitochondrion]. 4-aminobutanal transport, no gene assigned. Modeling reaction required for intercellular transport, gene unknown
- 4-aminobutanal [mitochondrion] → 4-aminobutanal [cytoplasm]. 4-aminobutanal transport (reversible), no gene assigned. Modeling reaction required for intercellular transport, gene unknown
- 27.6188 prot_pool → prot_Q6CG57 in the cytoplasm. draw_prot_Q6CG57, encoded by YALI0B00704g.
- 65.9224 prot_pool → prot_Q6CG63 in the cytoplasm. draw_prot_Q6CG63, encoded by YALI0B00572g.
- 46.0156 prot_pool → prot_Q6CG74 in the cytoplasm. draw_prot_Q6CG74, encoded by YALI0B00220g.
- 38.8411 prot_pool → prot_Q6CG81 in the cytoplasm. draw_prot_Q6CG81, encoded by YALI0A21417g.
- 58.8994 prot_pool → prot_Q6CG88 in the cytoplasm. draw_prot_Q6CG88, encoded by YALI0A21263g.
- 22.2005 prot_pool → prot_Q6CG92 in the cytoplasm. draw_prot_Q6CG92, encoded by YALI0A21153g.
- 46.0076 prot_pool → prot_Q6CGA3 in the cytoplasm. draw_prot_Q6CGA3, encoded by YALI0A20922g.
- 24.6314 prot_pool → prot_Q6CGD3 in the cytoplasm. draw_prot_Q6CGD3, encoded by YALI0A20295g.
- 2',3'-cyclic AMP + H+ + H2O + 2.9551e-07 prot_Q6CGD3 → adenosine 2'-phosphate in the cytoplasm. ADP-ribose 2,3-cyclic phosphodiesterase (No1), encoded by YALI0A20295g.
- 79.0993 prot_pool → prot_Q6CGE0 in the cytoplasm. draw_prot_Q6CGE0, encoded by YALI0A20108g.
- 45.7921 prot_pool → prot_Q6CGH7 in the cytoplasm. draw_prot_Q6CGH7, encoded by YALI0A19206g.
- 168.128 prot_pool → prot_Q6CGI3 in the cytoplasm. draw_prot_Q6CGI3, encoded by YALI0A19074g.
- 57.544 prot_pool → prot_Q6CGM4 in the cytoplasm. draw_prot_Q6CGM4, encoded by YALI0A18062g.
- 36.5094 prot_pool → prot_Q6CGP7 in the cytoplasm. draw_prot_Q6CGP7, encoded by YALI0A17468g.
- 40.2333 prot_pool → prot_Q6CGS4 in the cytoplasm. draw_prot_Q6CGS4, encoded by YALI0A16698g.
- S-methyl-5-thio-alpha-D-ribose 1-phosphate + 1.6633e-08 prot_Q6CGS4 → S-methyl-5-thio-D-ribulose 1-phosphate in the cytoplasm. 5-methylthioribose-1-phosphate isomerase (No1), encoded by YALI0A16698g.
- S-methyl-5-thio-D-ribulose 1-phosphate + 1.6633e-08 prot_Q6CGS4 → S-methyl-5-thio-alpha-D-ribose 1-phosphate in the cytoplasm. 5-methylthioribose-1-phosphate isomerase (reversible) (No1), encoded by YALI0A16698g.
- 37.0543 prot_pool → prot_Q6CGT5 in the cytoplasm. draw_prot_Q6CGT5, encoded by YALI0A16379g.
- 36.6974 prot_pool → prot_Q6CGV1 in the cytoplasm. draw_prot_Q6CGV1, encoded by YALI0A15972g.
- 91.7691 prot_pool → prot_Q6CGV2 in the cytoplasm. draw_prot_Q6CGV2, encoded by YALI0A15950g.
- 34.2448 prot_pool → prot_Q6CGV3 in the cytoplasm. draw_prot_Q6CGV3, encoded by YALI0A15906g.
- 36.989 prot_pool → prot_Q6CGX5 in the cytoplasm. draw_prot_Q6CGX5, encoded by YALI0A15147g.
- 52.7856 prot_pool → prot_Q6CGY9 in the cytoplasm. draw_prot_Q6CGY9, encoded by YALI0A14806g.
- 17.8969 prot_pool → prot_Q6CGZ0 in the cytoplasm. draw_prot_Q6CGZ0, encoded by YALI0A14784g.
- 20.3554 prot_pool → prot_Q6CH03 in the cytoplasm. draw_prot_Q6CH03, encoded by YALI0A14498g.
- 21.4523 prot_pool → prot_Q6CH12 in the cytoplasm. draw_prot_Q6CH12, encoded by YALI0A14157g.
- 63.4964 prot_pool → prot_Q6CH25 in the cytoplasm. draw_prot_Q6CH25, encoded by YALI0A13387g.
- 40.3406 prot_pool → prot_Q6CH50 in the cytoplasm. draw_prot_Q6CH50, encoded by YALI0A12353g.
- 17.9844 prot_pool → prot_Q6CH62 in the cytoplasm. draw_prot_Q6CH62, encoded by YALI0A12045g.
- 43.0822 prot_pool → prot_Q6CH91 in the cytoplasm. draw_prot_Q6CH91, encoded by YALI0A11143g.
- 33.9282 prot_pool → prot_Q6CHC2 in the cytoplasm. draw_prot_Q6CHC2, encoded by YALI0A10310g.
- 43.8666 prot_pool → prot_Q6CHD4 in the cytoplasm. draw_prot_Q6CHD4, encoded by YALI0A10032g.
- 67.3446 prot_pool → prot_Q6CHD8 in the cytoplasm. draw_prot_Q6CHD8, encoded by YALI0A09900g.
- 108.607 prot_pool → prot_Q6CHE0 in the cytoplasm. draw_prot_Q6CHE0, encoded by YALI0A09856g.
- 30.7282 prot_pool → prot_Q6CHE9 in the cytoplasm. draw_prot_Q6CHE9, encoded by YALI0A09636g.